# Lipid metabolism > phytosterol biosynthesis

Organism: Salvia bowleyana
Source: MapMan bin assignment (PLAZA 5.0)

Lipid metabolism > phytosterol biosynthesis > plant sterol pathway (10):
- SalBow1G2146
- SalBow2G0375
- SalBow3G2027
- SalBow3G2708
- SalBow6G2819
- SalBow6G5419
- SalBow7G0183
- SalBow7G2516
- SalBow8G3620
- SalBow8G3862

Lipid metabolism > phytosterol biosynthesis > phytosterol C4-demethylation complex (8):
SalBow6G1326, SalBow6G2167, SalBow2G3551, SalBow4G0515, SalBow8G3331, SalBow1G2359, SalBow7G2271, SalBow3G3330

Lipid metabolism > phytosterol biosynthesis > phytosterol glycosylation (7):
- SalBow7G2140
- SalBow6G7204
- SalBow7G1553
- SalBow2G3184
- SalBow3G4149
- SalBow4G2375
- SalBow6G6447

Lipid metabolism > phytosterol biosynthesis > phytosterol esterification (8):
SalBow1G0333 SalBow1G0757 SalBow4G0784 SalBow5G2300 SalBow8G0446 SalBow8G1158 SalBow8G3257 SalBow8G5404

Identifier: 5.5
Parent bin: Lipid metabolism
Child terms with annotated genes: Lipid metabolism > phytosterol biosynthesis > plant sterol pathway (10); Lipid metabolism > phytosterol biosynthesis > phytosterol C4-demethylation complex (8); Lipid metabolism > phytosterol biosynthesis > phytosterol glycosylation (7); Lipid metabolism > phytosterol biosynthesis > phytosterol esterification (8)
